EMBL GEMs Thermus thermophilus HB8: Folate Metabolism
Organism: Thermus thermophilus HB8
8 reactions and 4 genes.
The model file names no subsystems; reactions are grouped by the subsystem or pathway that their identifiers have in BiGG, VMH, KEGG or MetaCyc, so a group may be only a fragment of its pathway.

1. Alkaline phosphatase  Dihydroneopterin (AKP1), EC 3.1.3.1
   2-Amino-4-hydroxy-6-(erythro-1,2,3-trihydroxypropyl)dihydropteridine triphosphate + 3 H2O => Dihydroneopterin + 2 H+ + 3 Phosphate  (cytosol)
   Genes: YP_145306.1

2. Glycolaldehyde dehydrogenase (GCALDD), EC 1.2.1.21
   Glycolaldehyde + H2O + Nicotinamide adenine dinucleotide => Glycolate + 2 H+ + Nicotinamide adenine dinucleotide - reduced  (cytosol)

3. Methylenetetrahydrofolate dehydrogenase (NADP) (MTHFD), EC 1.5.1.5
   5,10-Methylenetetrahydrofolate + Nicotinamide adenine dinucleotide phosphate <=> 5,10-Methenyltetrahydrofolate + Nicotinamide adenine dinucleotide phosphate - reduced  (cytosol)
   Genes: YP_144386.1

4. Methenyltetrahydrofolate cyclohydrolase (MTHFC), EC 3.5.4.9
   H2O + 5,10-Methenyltetrahydrofolate <=> 10-Formyltetrahydrofolate + H+  (cytosol)
   Genes: YP_144386.1

5. Formyltetrahydrofolate deformylase (FTHFD), EC 3.5.1.10
   10-Formyltetrahydrofolate + H2O => Formate + H+ + 5,6,7,8-Tetrahydrofolate  (cytosol)
   Genes: YP_144587.1

6. Formate-tetrahydrofolate ligase (FTHFLi), EC 6.3.4.3
   ATP + Formate + 5,6,7,8-Tetrahydrofolate => 10-Formyltetrahydrofolate + ADP + Phosphate  (cytosol)
   Genes: YP_144386.1

7. Methylenetetrahydrofolate dehydrogenase  NAD (MTHFD2i), EC 1.5.1.15
   5,10-Methylenetetrahydrofolate + Nicotinamide adenine dinucleotide => 5,10-Methenyltetrahydrofolate + Nicotinamide adenine dinucleotide - reduced  (cytosol)
   Genes: YP_144386.1

8. 5 10 methylenetetrahydrofolatereductase  NADPH (MTHFR3), EC 1.5.1.20
   2 H+ + 5,10-Methylenetetrahydrofolate + Nicotinamide adenine dinucleotide phosphate - reduced => 5-Methyltetrahydrofolate + Nicotinamide adenine dinucleotide phosphate  (cytosol)
   Genes: YP_143593.1